RNA polymerase - Diprion similis
KEGG pathway dsm03020
Organism: Diprion similis (Eukaryotes > Animals > Insects > Hymenoptera)
Genes are placed on KEGG's reference pathway by orthology. The organism may not use every step.
Class: Genetic Information Processing > Transcription

[Genes]
  RpII140 (124409653): DNA-directed RNA polymerase II subunit RPB2 [K03010; EC 2.7.7.6]
  RpII215 (124414403): DNA-directed RNA polymerase II subunit RPB1 isoform X1 [K03006; EC 2.7.7.6]
  RpII33 (124411303): DNA-directed RNA polymerase II subunit RPB3 isoform X1 [K03011]
  Rpb11 (124407318): DNA-directed RNA polymerase II subunit RPB11 [K03008]
  Rpb7 (124408123): DNA-directed RNA polymerase II subunit RPB7 [K03015]
  RpII15 (124409504): DNA-directed RNA polymerase II subunit RPB9 [K03017]
  Polr2M (124414592): uncharacterized protein LOC124414592 [K21987]
  RpIII128 (124407605): DNA-directed RNA polymerase III subunit RPC2 isoform X1 [K03021; EC 2.7.7.6]
  Polr3A (124407738): DNA-directed RNA polymerase III subunit RPC1 [K03018; EC 2.7.7.6]
  l(2)37Cg (124412181): probable DNA-directed RNA polymerases I and III subunit RPAC2 [K03020]
  Polr1C (124408223): DNA-directed RNA polymerases I and III subunit RPAC1 [K03027]
  Polr3C (124412305): DNA-directed RNA polymerase III subunit RPC3 [K03023]
  RpIIIC53 (124414170): DNA-directed RNA polymerase III subunit RPC4 [K03026]
  Polr3E (124413959): DNA-directed RNA polymerase III subunit RPC5 [K14721]
  Polr3F (124414141): probable DNA-directed RNA polymerase III subunit RPC6 [K03025]
  Polr3G (124407402): DNA-directed RNA polymerase III subunit RPC7-like [K03024]
  Polr3H (124406967): DNA-directed RNA polymerase III subunit RPC8 [K03022]
  crcp (124410582): DNA-directed RNA polymerase III subunit RPC9 [K25304]
  Polr3K (124406497): DNA-directed RNA polymerase III subunit RPC10 [K03019]
  RpI135 (124416475): DNA-directed RNA polymerase I subunit RPA2 [K03002; EC 2.7.7.6]
  RpI1 (124406362): DNA-directed RNA polymerase I subunit RPA1 [K02999; EC 2.7.7.6]
  RpI12 (124405146): DNA-directed RNA polymerase I subunit RPA12 [K03000]
  Polr1F (124414094): DNA-directed RNA polymerase I subunit RPA43 [K03004]
  124414127: uncharacterized protein LOC124414127 [K03005]
  Rpb5 (124413821): DNA-directed RNA polymerases I, II, and III subunit RPABC1 [K03013]
  RpII18 (124416166): DNA-directed RNA polymerases I, II, and III subunit RPABC2 [K03014]
  Rpb8 (124414020): DNA-directed RNA polymerases I, II, and III subunit RPABC3 isoform X1 [K03016]
  Rpb12 (124411657): DNA-directed RNA polymerases I, II, and III subunit RPABC4 [K03009]
  Rpb10 (124403983): DNA-directed RNA polymerases I, II, and III subunit RPABC5 [K03007]
